# Escherichia coli Ecol_AZ153

Carbohydrate-active enzymes of this genome, by CAZy family (locus or protein name [GenBank protein]).
Taxonomy ID: 562
Lineage: cellular organisms; Bacteria; Pseudomonadati; Pseudomonadota; Gammaproteobacteria; Enterobacterales; Enterobacteriaceae; Escherichia
Glycoside Hydrolases (GH) in 48 proteins; GlycosylTransferases (GT) in 47 proteins; Carbohydrate Esterases (CE) in 6 proteins; Carbohydrate-Binding Modules (CBM) in 9 proteins

GH1 (2): BE940_13640 [AQV84341.1]; BE940_18900 [AQV85282.1]
GH2 (3): BE940_15345 [AQV84639.1]; BE940_06440 [AQV83029.1]; BE940_25435 (LacZ) [AQV86447.1]
GH3 (2): BE940_09830 [AQV83637.1]; BE940_03435 [AQV82495.1]
GH4 (2): BE940_07070 [AQV83143.1]; BE940_21420 [AQV85726.1]
GH8 (1): BE940_17745 [AQV85081.1]
GH13 (4): BE940_22135 [AQV85860.1]; BE940_08415 [AQV83392.1]; BE940_05360 [AQV82835.1]; BE940_18000 [AQV85129.1]
GH23 (5): BE940_11930 [AQV84033.1]; BE940_23400 [AQV86074.1]; BE940_02365 [AQV82292.1]; BE940_04125 (EmtA) [AQV82618.1]; BE940_14030 [AQV84411.1]
GH23+CBM50+CBM50 (1): BE940_24650 [AQV86307.1]
GH24 (1): BE940_04855 [AQV82745.1]
GH25 (1): BE940_09665 [AQV83606.1]
GH31 (2): BE940_23570 [AQV86105.1]; BE940_18545 [AQV85221.1]
GH32 (1): BE940_12890 [AQV84206.1]
GH33 (1): BE940_27100 [AQV86751.1]
GH37 (2): BE940_04170 (TreA) [AQV82627.1]; BE940_17670 (TreF) [AQV85067.1]
GH38 (1): BE940_27400 [AQV86808.1]
GH63 (1): BE940_15365 [AQV84643.1]
GH65 (1): BE940_05395 [AQV82842.1]
GH73 (1): BE940_03305 [AQV82469.1]
GH77 (1): BE940_17080 [AQV84957.1]
GH102 (1): BE940_13080 [AQV84242.1]
GH103 (1): BE940_12510 [AQV84134.1]
GH104 (1): BE940_03735 [AQV82550.1]
GH127 (1): BE940_18080 [AQV85144.1]
GH186 (2): BE940_03130 (MdoG) [AQV86973.1]; BE940_05695 (MdoD) [AQV82898.1]
GHnc (4): BE940_17995 [AQV85128.1]; BE940_01285 [AQV82087.1]; BE940_13145 [AQV84251.1]; BE940_03385 [AQV82485.1]
GT2 (11): BE940_18305 [AQV85173.1]; BE940_22740 (fragment) [AQV85963.1]; BE940_03015 [AQV82416.1]; BE940_09470 [AQV83570.1]; BE940_09345 [AQV83548.1]; BE940_09320 [AQV83543.1]; BE940_09450 [AQV83566.1]; BE940_08885 [AQV83473.1]; BE940_10495 [AQV83760.1]; BE940_03135 [AQV82437.1]; BE940_17755 (BcsA) [AQV85083.1]
GT2+GT25 (1): BE940_24815 [AQV86338.1]
GT4 (7): BE940_09325 [AQV83544.1]; BE940_09425 [AQV83561.1]; BE940_09390 [AQV83555.1]; BE940_18365 [AQV85185.1]; BE940_09340 [AQV83547.1]; BE940_18380 [AQV85188.1]; BE940_09460 [AQV83568.1]
GT5 (1): BE940_17145 [AQV84969.1]
GT8 (2): BE940_18355 [AQV85183.1]; BE940_18360 [AQV85184.1]
GT9 (4): BE940_18325 [AQV85177.1]; BE940_18330 [AQV85178.1]; BE940_18385 [AQV85189.1]; BE940_18340 [AQV85180.1]
GT19 (1): BE940_24495 [AQV86282.1]
GT20 (1): BE940_07955 [AQV83308.1]
GT26 (1): BE940_19260 [AQV85342.1]
GT28 (1): BE940_23960 [AQV86181.1]
GT30 (1): BE940_18390 [AQV85190.1]
GT35 (2): BE940_17085 [AQV84958.1]; BE940_17140 [AQV84968.1]
GT51 (4): BE940_16950 [AQV84936.1]; BE940_24310 [AQV86247.1]; BE940_11755 [AQV83999.1]; BE940_15990 [AQV84759.1]
GT56 (1): BE940_19250 [AQV85340.1]
GT73 (1): BE940_18345 [AQV85181.1]
GT83 (1): BE940_10510 [AQV83763.1]
GT107+GT107 (1): BE940_14640 [AQV84508.1]
GT119 (2): BE940_23955 [AQV86180.1]; BE940_26875 [AQV86713.1]
GT120 (1): BE940_19255 [AQV85341.1]
GT121 (1): BE940_18335 [AQV85179.1]
GT140 (1): BE940_14660 [AQV84512.1]
CE4+GH153 (1): BE940_03020 (PgaB) [AQV82417.1]
CE8 (1): BE940_27625 [AQV86844.1]
CE9 (2): BE940_27075 [AQV86746.1]; BE940_15630 [AQV84693.1]
CE11 (1): BE940_23990 [AQV86187.1]
CEnc (1): BE940_22920 [AQV85991.1]
CBM5+CBM5+CBM5+CBM5+CBM5+GH18 (1): BE940_16670 [AQV84882.1]
CBM34+GH13 (1): BE940_25710 [AQV86495.1]
CBM48+GH13 (2): BE940_17155 [AQV84971.1]; BE940_17160 [AQV84972.1]
CBM50 (4): BE940_13450 [AQV84305.1]; BE940_12735 (NlpD) [AQV84176.1]; BE940_07750 [AQV83273.1]; BE940_12310 [AQV84101.1]